EMBL GEMs Myxococcus xanthus DK 1622, a genome-scale metabolic model of Myxococcus xanthus DK 1622: subsystems with one or two reactions
The model file names no subsystems; reactions are grouped by the subsystem or pathway that their identifiers have in BiGG, VMH, KEGG or MetaCyc, so a group may be only a fragment of its pathway.

Ubiquinone and other terpenoid-quinone biosynthesis
1. 2 succinyl 6 hydroxy 2 4 cyclohexadiene 1 carboxylate synthase, EC 2.2.1.9, 2.5.1.64, 4.1.1.71
   2-Oxoglutarate + H+ + Isochorismate → 2-Succinyl-6-hydroxy-2,4-cyclohexadiene-1-carboxylate + CO2 + Pyruvate  (cytosol)
   Genes: menD

Benzoate degradation
1. 3-oxoadipyl-CoA thiolase, EC 2.3.1.174
   CoA + 3-Oxoadipyl-CoA → Acetyl-CoA + Succinyl-CoA  (cytosol)
   Genes: MXAN_RS18395

Urea cycle and metabolism of amino groups
1. 4-Aminobutyraldehyde:NAD+ oxidoreductase, EC 1.2.1.3
   4-Aminobutanal + H2O + NADP+ → 4-Aminobutanoate + 2 H+ + NADPH  (cytosol)
   Genes: MXAN_RS09835 or adh

Aminosugars metabolism
1. Phosphoacetylglucosamine mutase, EC 5.4.2.3
   N-Acetyl-D-glucosamine 6-phosphate ⇌ N-Acetyl-D-glucosamine 1-phosphate  (cytosol)

Nucleotides
1. Adenylate kinase (d form)
   DAMP + DATP ⇌ 2 DADP  (cytosol)
   Genes: MXAN_RS16095
2. Sulfate adenylyltransferase, EC 2.7.7.4
   ATP + H+ + Sulfate → Adenosine 5'-phosphosulfate + Diphosphate  (cytosol)
   Genes: MXAN_RS11290 and cysD

Coenzymes and prosthetic groups
1. 4 amino 5 hydroxymethyl 2 methylpyrimidine synthetase
   5-amino-1-(5-phospho-D-ribosyl)imidazole + H2O → 4-Amino-5-hydroxymethyl-2-methylpyrimidine + Glycolaldehyde + 0.5 O2 + Phosphate  (cytosol)
   Genes: thiC

Purine metabolism (De novo)
1. Phosphoribosylaminoimidazole carboxylase  ATP dependent
   5-amino-1-(5-phospho-D-ribosyl)imidazole + ATP + CO2 + H2O → 5-amino-1-(5-phospho-D-ribosyl)imidazole-4-carboxylate + ADP + 2 H+ + Phosphate  (cytosol)
   Genes: purK and purE

Amino Acid Metabolism
1. L-alanine dehydrogenase, EC 1.4.1.1
   L-Alanine + H2O + NAD+ → H+ + NADH + Ammonium + Pyruvate  (cytosol)
   Genes: ald
2. Ornithine transacetylase, EC 2.3.1.35
   N2-Acetyl-L-ornithine + L-Glutamate ⇌ N-Acetyl-L-glutamate + Ornithine  (cytosol)
   Genes: MXAN_RS24765

Redox Metabolism
1. Aldehyde dehydrogenase  formaldehyde  NAD, EC 1.2.1.46
   Formaldehyde + H2O + NAD+ → Formate + 2 H+ + NADH  (cytosol)
   Genes: MXAN_RS03040 or WP_011551867.1 or MXAN_RS35440

Glycine, serine and threonine metabolism
1. Betaine-aldehyde dehydrogenase, EC 1.2.1.8
   Betaine aldehyde + H2O + NAD+ → Glycine betaine + 2 H+ + NADH  (cytosol)
   Genes: MXAN_RS11245 or MXAN_RS13760

Alternate Carbon and Nitrogen source, Amines and Polyamines Metabolism
1. Betaine-aldehyde dehydrogenase, EC 1.2.1.8
   Betaine aldehyde + H2O + NADP+ → Glycine betaine + 2 H+ + NADPH  (cytosol)
   Genes: MXAN_RS13760
2. CHOLINE-SULFATASE-RXN, EC 3.1.6.6
   H2O + Choline sulfate → Choline + H+ + Sulfate  (cytosol)
   Genes: MXAN_RS05710

Cellulose Metabolism
1. Cellobiose phosphorylase, EC 2.4.1.20
   Phosphate + Cellobiose ⇌ D-Glucose 1-phosphate + D-Glucose  (cytosol)

Other Amino Acid Metabolism
1. Choline dehydrogenase, EC 1.1.1.1
   Choline + NAD+ → Betaine aldehyde + H+ + NADH  (cytosol)
   Genes: MXAN_RS13955
2. D amino acid oxidase, EC 1.4.3.3
   D-Alanine + H2O + O2 → Hydrogen peroxide + Ammonium + Pyruvate  (cytosol)
   Genes: WP_074960183.1

Transport, ABC system
1. Choline sulfate ABC transporter
   ATP [cytosol] + H2O [cytosol] + Choline sulfate [periplasm] → ADP [cytosol] + H+ [cytosol] + Phosphate [cytosol] + Choline sulfate [cytosol]

Purine metabolism
1. Deoxyadenosine kinase, EC 2.7.1.76
   ATP + Deoxyadenosine → ADP + DAMP + H+  (cytosol)
   Genes: MXAN_RS16150
2. Deoxyguanosine kinase, EC 2.7.1.113, 2.7.1.145, 2.7.1.74
   ATP + Deoxyguanosine → ADP + DGMP + H+  (cytosol)
   Genes: MXAN_RS09970

UTP/CTP de novo Synthesis
1. DHORD3, EC 1.3.3.1
   (S)-Dihydroorotate + Menaquinone 6 ⇌ Orotate + Menaquinol 6  (cytosol)
   Genes: MXAN_RS14670

Riboflavin metabolism
1. GTP cyclohydrolase II
   GTP + 3 H2O → Formate + 2 H+ + Diphosphate + 2 5 Diamino 6 hydroxy 4 5 phosphoribosylamino pyrimidine  (cytosol)
   Genes: ribA or ribB or MXAN_RS00610
2. Diaminohydroxyphosphoribosylaminopyrimidine deaminase
   H+ + H2O + 2 5 Diamino 6 hydroxy 4 5 phosphoribosylamino pyrimidine → 5-Amino-6-(5'-phosphoribosylamino)uracil + Ammonium  (cytosol)

Polyprenyl Metabolism
1. Decaprenyl synthase, EC 2.5.1.91
   Farnesyl diphosphate + 7 Isopentenyl diphosphate → 7 Diphosphate + All trans Decaprenyl diphosphate  (cytosol)
   Genes: uppS
2. Undecaprenyl-diphosphate synthase
   Isopentenyl diphosphate + All trans Decaprenyl diphosphate → Diphosphate + Undecaprenyl diphosphate  (cytosol)
   Genes: uppS

Methane metabolism
1. Formate dehydrogenase, EC 1.2.1.2
   Formate + NAD+ → CO2 + NADH  (cytosol)
   Genes: MXAN_RS21070 and fdhD

Wood Ljungadhl Pathway
1. Formate Dehydrogenase(Ferredoxin dependent)
   CO2 + H+ + Ferredoxin (reduced form 4:2) → Formate + Ferredoxin (oxidized form 4:2)  (cytosol)
   Genes: MXAN_RS04075

Glycolysis
1. GADktpp, EC 1.1.99.3
   FAD [cytosol] + D-Gluconate [periplasm] ⇌ FADH2 [cytosol] + 2-Dehydro-D-gluconate [periplasm]
   Genes: MXAN_RS06485 and MXAN_RS07830

Galactose metabolism
1. Beta-glucuronidase (tryptophanyl)
   H2O + Tryptophanyl-beta-D-glucuronide → D-Glucuronate + H+ + L-Tryptophan  (cytosol)
2. Glucuronosyltransferase (tryptophanyl)
   L-Tryptophan + UDP-D-glucuronate ⇌ UDP + Tryptophanyl-beta-D-glucuronide  (cytosol)

Glyoxylate Metabolism
1. Glycerate kinase, EC 2.7.1.31
   ATP + (R)-Glycerate → 3-Phospho-D-glycerate + ADP + H+  (cytosol)
   Genes: MXAN_RS26990
2. Glycolate dehydrogenase (NAD), EC 1.1.1.79
   Glyoxylate + H+ + NADH → Glycolate + NAD+  (cytosol)
   Genes: WP_011552232.1

Calvin cycle/Pentose phosphate pathway
1. Glyoxalase I; Ni-dependent, EC 4.4.1.5
   (R)-S-Lactoylglutathione ⇌ Reduced glutathione + Methylglyoxal  (cytosol)
   Genes: gloA

Glutathione metabolism
1. Glutathione peridoxase, EC 1.11.1.9
   2 Reduced glutathione + Hydrogen peroxide → Oxidized glutathione + 2 H2O  (cytosol)
   Genes: MXAN_RS11555 or MXAN_RS34325

Putative Transporters
1. 3-hydroxycinnamic acid transport via proton symport, reversible
   3-hydroxycinnamic acid [extracellular space] + H+ [extracellular space] ⇌ 3-hydroxycinnamic acid [cytosol] + H+ [cytosol]
2. 3-(3-hydroxyphenyl)propionate transport via proton symport, reversible
   3-(3-hydroxy-phenyl)propionate [extracellular space] + H+ [extracellular space] ⇌ 3-(3-hydroxy-phenyl)propionate [cytosol] + H+ [cytosol]

Butanoate metabolism
1. HCO3 equilibration reaction, EC 4.2.1.1
   CO2 + H2O ⇌ H+ + Bicarbonate  (cytosol)
   Genes: MXAN_RS02995 or MXAN_RS23245 or MXAN_RS23250 (can also be spontaneous)

Terpenoid backbone biosynthesis
1. Hydroxymethylglutaryl-CoA lyase, EC 4.1.3.4
   Hydroxymethylglutaryl CoA → Acetoacetate + Acetyl-CoA  (cytosol)
   Genes: MXAN_RS18210

Citrate cycle (TCA cycle)
1. Isocitrate dehydrogenase (NAD), EC 1.1.1.41
   Isocitrate + NAD+ ⇌ 2-Oxoglutarate + CO2 + NADH  (cytosol)
   Genes: MXAN_RS30700

Fatty acid elongation
1. B-ketoacyl synthetase (palmitate, n-C16:0), EC 2.3.1.85
   Acetyl-CoA + 20 H+ + 7 Malonyl-CoA + 14 NADPH → 7 CO2 + 8 CoA + 6 H2O + Hexadecanoate (n-C16:0) + 14 NADP+  (cytosol)
   Genes: MXAN_RS04085 and MXAN_RS30970

Channel-type facilitator
1. Potassium transport out via proton antiport
   Potassium [cytosol] + H+ [extracellular space] → H+ [cytosol] + Potassium [extracellular space]
   Genes: MXAN_RS18750 or MXAN_RS18755 or MXAN_RS18765 or mnhG or WP_020478088.1 or MXAN_RS18745

Laminarine Metabolism
1. Laminarinase (extracellular)
   14 H2O + Laminarin (n=30 repeat units, beta -1,3 glc) → 15 Laminaribiose  (extracellular space)
   Genes: MXAN_RS31730

Starch and sucrose metabolism
1. Alpha glucosidase, EC 3.2.1.20
   H2O + Maltose → 2 D-Glucose  (cytosol)
   Genes: MXAN_RS31300

Photosynthesis
1. Mehler reaction, EC 1.6.3.2
   H+ + NADPH + 0.5 O2 → H2O + NADP+  (cytosol)
   Genes: MXAN_RS07670

Inositol phosphate metabolism
1. Myo Inositol 1 phosphate synthase, EC 5.5.1.4
   D-Glucose 6-phosphate → 1D-myo-Inositol 1-phosphate  (cytosol)
   Genes: MXAN_RS02210

1 2 Propanediol Catabolism
1. Methylmalonate-semialdehyde dehydrogenase (propanol), EC 1.2.1.87
   CoA + NAD+ + Propanal ⇌ H+ + NADH + Propanoyl-CoA  (cytosol)
   Genes: MXAN_RS00605

Inositol Metabolism
1. Methylmalonate-semialdehyde dehydrogenase (malonic semialdehyde), EC 1.2.1.27
   CoA + Malonate semialdehyde + NAD+ → Acetyl-CoA + CO2 + NADH  (cytosol)
   Genes: MXAN_RS00605

Respiratory chain
1. NADPHQR
   H+ + NADPH + Menaquinone 6 → NADP+ + Menaquinol 6  (cytosol)

Nicotinate and nicotinamide metabolism
1. NAPRTase, EC 2.4.2.11
   H+ + Nicotinate + 5-Phospho-alpha-D-ribose 1-diphosphate → Nicotinate D-ribonucleotide + Diphosphate  (cytosol)
   Genes: MXAN_RS34700

Other
1. Ammomnium proton dissociation
   H+ + Ammonia ⇌ Ammonium  (cytosol)
   Genes: none (spontaneous)

Biomass and maintenance functions
1. Nucleoside-triphosphatase (ATP), EC 3.6.4.9
   ATP + H2O → ADP + H+ + Phosphate  (cytosol)
   Genes: rsgA or MXAN_RS13440 or dnaK
2. ATP maintenance requirement, EC 3.6.1.15, 3.6.1.3, 3.6.1.5
   ATP + H2O → ADP + H+ + Phosphate  (cytosol)
   Genes: none (spontaneous)

Gluconeogenesis
1. Pyruvate dehydrogenase (lipoamide), EC 1.2.4.1
   H+ + Pyruvate + Lipoamide → CO2 + S-Acetyldihydrolipoamide  (cytosol)
   Genes: MXAN_RS12905
2. Pyruvate dehydrogenase (dihydrolipoamide) reversible, EC 2.3.1.12
   CoA + S-Acetyldihydrolipoamide ⇌ Acetyl-CoA + Dihydrolipoamide  (cytosol)

Respiration
1. Polyphosphate kinase
   ATP + Diphosphate → ADP + Inorganic triphosphate  (cytosol)
   Genes: ppk1 or WP_011552721.1
2. Polyphosphate kinase
   ATP + Phosphate → ADP + Diphosphate  (cytosol)
   Genes: WP_011552721.1

Vitamin B6 metabolism
1. Pyridoxine oxidase, EC 1.4.3.5
   O2 + Pyridoxine → Hydrogen peroxide + Pyridoxal  (cytosol)
   Genes: pdxH or MXAN_RS21110

Pyridoxine Metabolism
1. Pyridoxal oxidase, EC 1.4.3.5
   2 Hydrogen peroxide + Pyridoxamine → 2 H2O + Ammonium + 0.5 O2 + Pyridoxal  (cytosol)
   Genes: pdxH

Alternate Carbon source
1. Raffinose hydrolase, EC 3.2.1.26
   H2O + Raffinose → D-Fructose + Melibiose  (periplasm)

Pentose and glucuronate interconversions
1. Ribitol transport in via proton symporter
   H+ [extracellular space] + Ribitol [extracellular space] → H+ [cytosol] + Ribitol [cytosol]
2. Ribitol dehydrogenase, EC 1.1.1.56
   NAD+ + Ribitol ⇌ H+ + NADH + D-Ribulose  (cytosol)
   Genes: MXAN_RS05645 or MXAN_RS20420

Secondary transporters
1. D sorbitol transport in via proton symport
   H+ [extracellular space] + D-Sorbitol [extracellular space] → H+ [cytosol] + D-Sorbitol [cytosol]

Phosphate and sulfur
1. Sulfite reductase  NADPH2, EC 1.8.1.2
   4 H+ + 3 NADPH + Sulfite → 3 H2O + Hydrogen sulfide + 3 NADP+  (cytosol)
   Genes: cysI or MXAN_RS11285

Cofactor and Prosthetic Group Metabolism
1. Hydrogen peroxide reductase (thioredoxin), EC 1.11.1.16
   Hydrogen peroxide + Reduced thioredoxin → 2 H2O + Oxidized thioredoxin  (cytosol)
   Genes: MXAN_RS34325 or (MXAN_RS07600 and MXAN_RS09275) or (trxA and WP_011556550.1) or (trxA and WP_011556550.1)

ATP-driven transport
1. L-threonine transport via ABC system
   ATP [cytosol] + H2O [cytosol] + L-Threonine [extracellular space] → ADP [cytosol] + H+ [cytosol] + Phosphate [cytosol] + L-Threonine [cytosol]
   Genes: MXAN_RS32260 and MXAN_RS32270 and MXAN_RS32275 and MXAN_RS32255 and MXAN_RS32265

Tryptophan metabolism
1. Tryptophan transaminase, EC 2.6.1.27
   2-Oxoglutarate + L-Tryptophan ⇌ L-Glutamate + Indolepyruvate  (cytosol)
   Genes: MXAN_RS01045 or MXAN_RS06825 or WP_011556991.1